Vancomycin resistance - Serratia proteamaculans
KEGG pathway spe01502
Organism: Serratia proteamaculans (Prokaryotes > Bacteria > Enterobacteria > Serratia)
Genes are placed on KEGG's reference pathway by orthology. The organism may not use every step.
Class: Human Diseases > Drug resistance: antimicrobial

Vancomycin (VCM) is a glycopeptide antibiotic agent that inhibits the synthesis of peptidolgycan in the production of bacterial cell walls. It is active in most Gram-positive bacteria and acts by binding to the D-Ala-D-Ala C-terminus of pentapeptide, thus blocking the addition of subunits to the peptidoglycan backbone. The resistance to VCM was first described among enterococci in the late 1980s in Europe. Subsequently, vancomycin-resistant enteococci (VRE) have been observed in many countries. The genes encoding resistance are carried on plasmids that can tranfer themselves from cell to cell and on tranponsons that can jump from plamids to the chromosome. Up to now, at least six resistance operon types are characterized, namely VanA, VanB, VanC, VanD, VanE and VanG. The VanA and VanB operons are detected on plasmids or in the chromosome, whereas the rest are found in the chromosome. In addition, Streptomyces, which is non-pathogenic, non-glycopeptide-producing actinomycete, also shows high-level resistance to VCM. In Streptomyces, novel genes (vanK and vanJ) are characterized with no counterparts found in the resistance clusters of pathogenic bacteria. The expression of vancomycin resistance pathway is induced by the VanS-VanR two component system, and D-Ala-D-Lac or D-Ala-D-Ser dipsipeptides are formed in place of D-Ala-D-Ala dipeptide. Thus, VCM cannot bind to pentadepsipeptide[D-Lac] or pentadepsipeptide[D-Ser]. The D-Ala-D-Lac variation shows high levels of resistance to VCM, especially in VanA type, wheras the D-Ala-D-Ser variation shows low levels of resistance. The modified pepidoglycan can interact with cross-linking enzymes (PBPs), thus cell wall is successfully formed.

Genes:
- Spro_2346: peptidase M15D vanX D-ala-D-ala dipeptidase [K08641; EC 3.4.13.22]
- Spro_0763: D-alanine--D-alanine ligase [K01921; EC 6.3.2.4]
- Spro_1367: D-alanine--D-alanine ligase [K01921; EC 6.3.2.4]
- Spro_2745: alanine racemase [K01775; EC 5.1.1.1]
- Spro_4448: alanine racemase [K01775; EC 5.1.1.1]
- Spro_0757: UDP-N-acetylmuramoylalanyl-D-glutamyl-2,6-diaminopimelate--D-alanyl-D-alanyl ligase [K01929; EC 6.3.2.10]
- Spro_0758: phospho-N-acetylmuramoyl-pentapeptide-transferase [K01000; EC 2.7.8.13]
- Spro_0761: UDP-N-acetylglucosamine--N-acetylmuramyl-(pentapeptide) pyrophosphoryl-undecaprenol N-acetylglucosamine transferase [K02563; EC 2.4.1.227]
